Pathway: Purine metabolism - Thermomonospora curvata
KEGG pathway tcu00230
Organism: Thermomonospora curvata (Prokaryotes > Bacteria > Actinomycetota > Thermomonospora)
The steps and any description are KEGG's general ones. This genome's genes are matched to them by orthology.
Class: Metabolism > Nucleotide metabolism

De novo purine biosynthesis, PRPP + glutamine => IMP (module M00048, complete in this genome)
1) 5-Phospho-alpha-D-ribose 1-diphosphate + L-Glutamine => 5-Phosphoribosylamine. 5-Phosphoribosylamine + Diphosphate + L-Glutamate <=> L-Glutamine + 5-Phospho-alpha-D-ribose 1-diphosphate + H2O (R01072, EC 2.4.2.14). Catalysed by amidophosphoribosyltransferase: Tcur_0300.
2) 5-Phosphoribosylamine => 5'-Phosphoribosylglycinamide. ATP + 5-Phosphoribosylamine + Glycine <=> ADP + Orthophosphate + 5'-Phosphoribosylglycinamide (R04144, EC 6.3.4.13). Catalysed by phosphoribosylamine---glycine ligase: Tcur_0197.
3) 5'-Phosphoribosylglycinamide => 5'-Phosphoribosyl-N-formylglycinamide. 10-Formyltetrahydrofolate + 5'-Phosphoribosylglycinamide <=> Tetrahydrofolate + 5'-Phosphoribosyl-N-formylglycinamide (R04325, EC 2.1.2.2). Catalysed by phosphoribosylglycinamide formyltransferase 1: Tcur_4216.
4) 5'-Phosphoribosyl-N-formylglycinamide => 2-(Formamido)-N1-(5'-phosphoribosyl)acetamidine. ATP + 5'-Phosphoribosyl-N-formylglycinamide + L-Glutamine + H2O <=> ADP + Orthophosphate + 2-(Formamido)-N1-(5'-phosphoribosyl)acetamidine + L-Glutamate (R04463, EC 6.3.5.3). Catalysed by phosphoribosylformylglycinamidine synthase subunit PurS: Tcur_0316; phosphoribosylformylglycinamidine synthase subunit PurQ / glutaminase: Tcur_0314; phosphoribosylformylglycinamidine synthase subunit PurL: Tcur_0312.
5) 2-(Formamido)-N1-(5'-phosphoribosyl)acetamidine => Aminoimidazole ribotide. ATP + 2-(Formamido)-N1-(5'-phosphoribosyl)acetamidine <=> ADP + Orthophosphate + Aminoimidazole ribotide (R04208, EC 6.3.3.1). Catalysed by phosphoribosylformylglycinamidine cyclo-ligase: Tcur_0299.
6) Aminoimidazole ribotide => 5-Carboxyamino-1-(5-phospho-D-ribosyl)imidazole. ATP + Aminoimidazole ribotide + HCO3- <=> ADP + Orthophosphate + 5-Carboxyamino-1-(5-phospho-D-ribosyl)imidazole (R07404, EC 6.3.4.18). Catalysed by 5-(carboxyamino)imidazole ribonucleotide synthase: Tcur_4119.
7) 5-Carboxyamino-1-(5-phospho-D-ribosyl)imidazole <=> 1-(5-Phospho-D-ribosyl)-5-amino-4-imidazolecarboxylate (R07405, EC 5.4.99.18). Catalysed by 5-(carboxyamino)imidazole ribonucleotide mutase: Tcur_4118.
8) 1-(5-Phospho-D-ribosyl)-5-amino-4-imidazolecarboxylate <=> 1-(5'-Phosphoribosyl)-5-amino-4-(N-succinocarboxamide)-imidazole. ATP + 1-(5-Phospho-D-ribosyl)-5-amino-4-imidazolecarboxylate + L-Aspartate <=> ADP + Orthophosphate + 1-(5'-Phosphoribosyl)-5-amino-4-(N-succinocarboxamide)-imidazole (R04591, EC 6.3.2.6). Catalysed by phosphoribosylaminoimidazole-succinocarboxamide synthase: Tcur_0194.
9) 1-(5'-Phosphoribosyl)-5-amino-4-(N-succinocarboxamide)-imidazole <=> 1-(5'-Phosphoribosyl)-5-amino-4-imidazolecarboxamide. 1-(5'-Phosphoribosyl)-5-amino-4-(N-succinocarboxamide)-imidazole <=> Fumarate + 1-(5'-Phosphoribosyl)-5-amino-4-imidazolecarboxamide (R04559, EC 4.3.2.2). Catalysed by adenylosuccinate lyase: Tcur_0196.
10) 1-(5'-Phosphoribosyl)-5-amino-4-imidazolecarboxamide => 1-(5'-Phosphoribosyl)-5-formamido-4-imidazolecarboxamide. 10-Formyltetrahydrofolate + 1-(5'-Phosphoribosyl)-5-amino-4-imidazolecarboxamide <=> Tetrahydrofolate + 1-(5'-Phosphoribosyl)-5-formamido-4-imidazolecarboxamide (R04560, EC 2.1.2.3). Catalysed by phosphoribosylaminoimidazolecarboxamide formyltransferase / IMP cyclohydrolase: Tcur_4215.
11) 1-(5'-Phosphoribosyl)-5-formamido-4-imidazolecarboxamide <=> IMP. IMP + H2O <=> 1-(5'-Phosphoribosyl)-5-formamido-4-imidazolecarboxamide (R01127, EC 3.5.4.10). Catalysed by phosphoribosylaminoimidazolecarboxamide formyltransferase / IMP cyclohydrolase: Tcur_4215.

Guanine ribonucleotide biosynthesis, IMP => GDP,GTP (module M00050, complete in this genome)
1) IMP => Xanthosine 5'-phosphate. IMP + NAD+ + H2O <=> Xanthosine 5'-phosphate + NADH + H+ (R01130, EC 1.1.1.205). Catalysed by IMP dehydrogenase: Tcur_4252, Tcur_4253.
2) Xanthosine 5'-phosphate => GMP. ATP + Xanthosine 5'-phosphate + Ammonia <=> AMP + Diphosphate + GMP (R01230, EC 6.3.5.2). Catalysed by GMP synthase (glutamine-hydrolysing): Tcur_4247. Alternatively: ATP + Xanthosine 5'-phosphate + L-Glutamine + H2O <=> AMP + Diphosphate + GMP + L-Glutamate (R01231, EC 6.3.5.2). Catalysed by GMP synthase (glutamine-hydrolysing): Tcur_4247.
3) GMP <=> GDP. ATP + GMP <=> ADP + GDP (R00332, EC 2.7.4.8). Catalysed by guanylate kinase: Tcur_0246, Tcur_3007.
4) GDP <=> GTP. ATP + GDP <=> ADP + GTP (R00330, EC 2.7.4.6). Catalysed by nucleoside-diphosphate kinase: Tcur_1538.

Adenine ribonucleotide biosynthesis, IMP => ADP,ATP (module M00049, complete in this genome)
1) IMP => N6-(1,2-Dicarboxyethyl)-AMP. GTP + IMP + L-Aspartate <=> GDP + Orthophosphate + N6-(1,2-Dicarboxyethyl)-AMP (R01135, EC 6.3.4.4). Catalysed by adenylosuccinate synthase: Tcur_0203.
2) N6-(1,2-Dicarboxyethyl)-AMP => AMP. N6-(1,2-Dicarboxyethyl)-AMP <=> Fumarate + AMP (R01083, EC 4.3.2.2). Catalysed by adenylosuccinate lyase: Tcur_0196.
3) AMP <=> ADP. ATP + AMP <=> 2 ADP (R00127, EC 2.7.4.3). Catalysed by adenylate kinase: Tcur_4300.
4) ADP <=> ATP. ATP + NDP <=> ADP + Nucleoside triphosphate (R00331, EC 2.7.4.6). Catalysed by nucleoside-diphosphate kinase: Tcur_1538.

Deoxyribonucleotide biosynthesis, ADP/GDP/CDP/UDP => dATP/dGTP/dCTP/dUTP (module M00053, partly present)
1) ADP => dADP. dADP + Thioredoxin disulfide + H2O <=> Thioredoxin + ADP (R02017, EC 1.17.4.1). Catalysed by ribonucleoside-diphosphate reductase alpha chain: Tcur_1586.
2) dADP <=> dATP. ATP + dADP <=> ADP + dATP (R01137, EC 2.7.4.6). Catalysed by nucleoside-diphosphate kinase: Tcur_1538.
3) New starting compound: GDP => dGDP. dGDP + Thioredoxin disulfide + H2O <=> GDP + Thioredoxin (R02019, EC 1.17.4.1). Catalysed by ribonucleoside-diphosphate reductase alpha chain: Tcur_1586.
4) dGDP <=> dGTP. ATP + dGDP <=> ADP + dGTP (R01857, EC 2.7.4.6). Catalysed by nucleoside-diphosphate kinase: Tcur_1538.
5) New starting compound: CDP => dCDP. dCDP + Thioredoxin disulfide + H2O <=> Thioredoxin + CDP (R02024, EC 1.17.4.1). Catalysed by ribonucleoside-diphosphate reductase alpha chain: Tcur_1586.
6) dCDP => dCTP. ATP + dCDP <=> ADP + dCTP (R02326, EC 2.7.4.6). Catalysed by nucleoside-diphosphate kinase: Tcur_1538.
7) New starting compound: UDP => dUDP. dUDP + Thioredoxin disulfide + H2O <=> Thioredoxin + UDP (R02018, EC 1.17.4.1). Catalysed by ribonucleoside-diphosphate reductase alpha chain: Tcur_1586.
8) dUDP => dUTP. ATP + dUDP <=> ADP + dUTP (R02331, EC 2.7.4.6). Catalysed by nucleoside-diphosphate kinase: Tcur_1538.

Adenine ribonucleotide degradation, AMP => Urate (module M00958, partly present)
1) AMP => IMP. Reaction R00181. No gene is listed for this step.
2) IMP => Inosine. IMP + H2O <=> Inosine + Orthophosphate (R01126, EC 3.1.3.5). Catalysed by 5'-nucleotidase / UDP-sugar diphosphatase: Tcur_1235.
3) From the substrate of step 1: AMP => Adenosine. AMP + H2O <=> Adenosine + Orthophosphate (R00183, EC 3.1.3.5). Catalysed by 5'-nucleotidase / UDP-sugar diphosphatase: Tcur_1235.
4) Adenosine => Inosine. Adenosine + H2O <=> Inosine + Ammonia (R01560, EC 3.5.4.4). Catalysed by adenosine deaminase: Tcur_4359, Tcur_4185; purine-nucleoside/S-methyl-5'-thioadenosine phosphorylase / adenosine deaminase: Tcur_3850.
5) Inosine <=> Hypoxanthine. Inosine + Orthophosphate <=> Hypoxanthine + alpha-D-Ribose 1-phosphate (R01863, EC 2.4.2.1). Catalysed by purine-nucleoside phosphorylase: Tcur_4182; purine-nucleoside/S-methyl-5'-thioadenosine phosphorylase / adenosine deaminase: Tcur_3850.
6) Hypoxanthine => Xanthine. Reaction R01768 or R01769. No gene is listed for this step.
7) Xanthine => Urate. Reaction R02103 or R02107. No gene is listed for this step.

Guanine ribonucleotide degradation, GMP => Urate (module M00959, partly present)
1) GMP => Guanosine. GMP + H2O <=> Guanosine + Orthophosphate (R01227, EC 3.1.3.5). Catalysed by 5'-nucleotidase / UDP-sugar diphosphatase: Tcur_1235.
2) Guanosine <=> Guanine. Guanosine + Orthophosphate <=> Guanine + alpha-D-Ribose 1-phosphate (R02147, EC 2.4.2.1). Catalysed by purine-nucleoside phosphorylase: Tcur_4182; purine-nucleoside/S-methyl-5'-thioadenosine phosphorylase / adenosine deaminase: Tcur_3850.
3) Guanine => Xanthine. Reaction R01676. No gene is listed for this step.
4) Xanthine => Urate. Reaction R02103 or R02107. No gene is listed for this step.

Further reactions
* 5-Hydroxyisourate => 5-Hydroxy-2-oxo-4-ureido-2,5-dihydro-1H-imidazole-5-carboxylate. 5-Hydroxyisourate + H2O <=> 5-Hydroxy-2-oxo-4-ureido-2,5-dihydro-1H-imidazole-5-carboxylate (R06601, EC 3.5.2.17). Catalysed by 5-hydroxyisourate hydrolase: Tcur_3128.
* D-Ribose 5-phosphate => 5-Phospho-alpha-D-ribose 1-diphosphate. ATP + D-Ribose 5-phosphate <=> AMP + 5-Phospho-alpha-D-ribose 1-diphosphate (R01049, EC 2.7.6.1). Catalysed by ribose-phosphate pyrophosphokinase: Tcur_0998.
* 1-(5'-Phosphoribosyl)-5-amino-4-imidazolecarboxamide <=> 5-Amino-4-imidazolecarboxyamide. 1-(5'-Phosphoribosyl)-5-amino-4-imidazolecarboxamide + Diphosphate <=> 5-Amino-4-imidazolecarboxyamide + 5-Phospho-alpha-D-ribose 1-diphosphate (R04378, EC 2.4.2.7). Catalysed by adenine phosphoribosyltransferase: Tcur_2115.
* Hypoxanthine => IMP. IMP + Diphosphate <=> Hypoxanthine + 5-Phospho-alpha-D-ribose 1-diphosphate (R01132, EC 2.4.2.8). Catalysed by hypoxanthine phosphoribosyltransferase: Tcur_4506.
* Adenine <=> Deoxyadenosine. Deoxyadenosine + Orthophosphate <=> Adenine + 2-Deoxy-D-ribose 1-phosphate (R02557, EC 2.4.2.1). Catalysed by purine-nucleoside phosphorylase: Tcur_4182.
* dAMP <=> dADP. ATP + dAMP <=> ADP + dADP (R01547, EC 2.7.4.3). Catalysed by adenylate kinase: Tcur_4300.
* dAMP <=> Deoxyadenosine. dAMP + H2O <=> Deoxyadenosine + Orthophosphate (R02088, EC 3.1.3.5). Catalysed by 5'-nucleotidase / UDP-sugar diphosphatase: Tcur_1235.
* Deoxyadenosine => Deoxyinosine. Deoxyadenosine + H2O <=> Deoxyinosine + Ammonia (R02556, EC 3.5.4.4). Catalysed by adenosine deaminase: Tcur_4359, Tcur_4185.
* Deoxyinosine <=> Hypoxanthine. Deoxyinosine + Orthophosphate <=> Hypoxanthine + 2-Deoxy-D-ribose 1-phosphate (R02748, EC 2.4.2.1). Catalysed by purine-nucleoside phosphorylase: Tcur_4182.
* AMP <=> Adenine. AMP + Diphosphate <=> Adenine + 5-Phospho-alpha-D-ribose 1-diphosphate (R00190, EC 2.4.2.7). Catalysed by adenine phosphoribosyltransferase: Tcur_2115.
* Adenosine <=> AMP. ATP + Adenosine <=> ADP + AMP (R00185, EC 2.7.1.20). Catalysed by adenosine kinase: Tcur_3081.
* Adenosine <=> Adenine. Adenosine + Orthophosphate <=> Adenine + alpha-D-Ribose 1-phosphate (R01561, EC 2.4.2.1). Catalysed by purine-nucleoside phosphorylase: Tcur_4182; purine-nucleoside/S-methyl-5'-thioadenosine phosphorylase / adenosine deaminase: Tcur_3850.
* Xanthine => Xanthosine 5'-phosphate. Xanthosine 5'-phosphate + Diphosphate <=> Xanthine + 5-Phospho-alpha-D-ribose 1-diphosphate (R02142, EC 2.4.2.8). Catalysed by hypoxanthine phosphoribosyltransferase: Tcur_4506.
* Xanthosine 5'-phosphate => Xanthosine. Xanthosine 5'-phosphate + H2O <=> Xanthosine + Orthophosphate (R02719, EC 3.1.3.5). Catalysed by 5'-nucleotidase / UDP-sugar diphosphatase: Tcur_1235.
* Xanthosine <=> Xanthine. Xanthosine + Orthophosphate <=> Xanthine + alpha-D-Ribose 1-phosphate (R02297, EC 2.4.2.1). Catalysed by purine-nucleoside phosphorylase: Tcur_4182.
* Urea => HCO3- + Ammonia. Urea + 2 H2O <=> HCO3- + 2 Ammonia (R13420, EC 3.5.1.5). Catalysed by urease subunit alpha: Tcur_3204, Tcur_2065; urease subunit beta: Tcur_3203, Tcur_2066; urease subunit gamma: Tcur_3202, Tcur_2068.
* ADP => P1,P4-Bis(5'-adenosyl)tetraphosphate. ADP + ATP <=> Orthophosphate + P1,P4-Bis(5'-adenosyl)tetraphosphate (R00126, EC 2.7.7.53). Catalysed by ATP adenylyltransferase: Tcur_2098.
* ATP => 3',5'-Cyclic AMP. ATP <=> 3',5'-Cyclic AMP + Diphosphate (R00089, EC 4.6.1.1). Catalysed by adenylate cyclase: Tcur_2183, Tcur_4126, Tcur_0150; adenylate cyclase, class 2: Tcur_0232, Tcur_0179.
* 3',5'-Cyclic AMP => AMP. 3',5'-Cyclic AMP + H2O <=> AMP (R00191, EC 3.1.4.53). Catalysed by 3',5'-cyclic-AMP phosphodiesterase: Tcur_4297.
* GMP => IMP. IMP + Ammonia + NADP+ <=> GMP + NADPH + H+ (R01134, EC 1.7.1.7). Catalysed by GMP reductase: Tcur_2628.
* Guanine => GMP. GMP + Diphosphate <=> Guanine + 5-Phospho-alpha-D-ribose 1-diphosphate (R01229, EC 2.4.2.8). Catalysed by hypoxanthine phosphoribosyltransferase: Tcur_4506.
* dGTP => dGMP. dGTP + H2O <=> dGMP + Diphosphate (R01855, EC 3.6.1.-). Catalysed by XTP/dITP diphosphohydrolase: Tcur_3864.
* dGMP <=> Deoxyguanosine. dGMP + H2O <=> Deoxyguanosine + Orthophosphate (R01968, EC 3.1.3.5). Catalysed by 5'-nucleotidase / UDP-sugar diphosphatase: Tcur_1235.
* dGMP <=> dGDP. ATP + dGMP <=> ADP + dGDP (R02090, EC 2.7.4.8). Catalysed by guanylate kinase: Tcur_0246, Tcur_3007.
* N6-Succino-2-amino-2'-deoxyadenylate => dZMP. N6-Succino-2-amino-2'-deoxyadenylate <=> dZMP + Fumarate (R12851, EC 4.3.2.2). Catalysed by adenylosuccinate lyase: Tcur_0196.
* dZMP => dZDP. dZMP + ATP <=> dZDP + ADP (R12852, EC 2.7.4.8). Catalysed by guanylate kinase: Tcur_0246, Tcur_3007.
* dZDP => dZTP. dZDP + ATP <=> dZTP + ADP (R12853, EC 2.7.4.6). Catalysed by nucleoside-diphosphate kinase: Tcur_1538.
* Deoxyguanosine <=> Guanine. Deoxyguanosine + Orthophosphate <=> Guanine + 2-Deoxy-D-ribose 1-phosphate (R01969, EC 2.4.2.1). Catalysed by purine-nucleoside phosphorylase: Tcur_4182.
* dGTP => Deoxyguanosine. dGTP + H2O <=> Deoxyguanosine + Triphosphate (R01856, EC 3.1.5.1). Catalysed by dGTPase: Tcur_3215.
* GTP => Guanosine 3'-diphosphate 5'-triphosphate. ATP + GTP <=> AMP + Guanosine 3'-diphosphate 5'-triphosphate (R00429, EC 2.7.6.5). Catalysed by GTP diphosphokinase / guanosine-3',5'-bis(diphosphate) 3'-diphosphatase: Tcur_2116, Tcur_1666.
* Guanosine 3'-diphosphate 5'-triphosphate <=> Guanosine 3',5'-bis(diphosphate). Guanosine 3'-diphosphate 5'-triphosphate + H2O <=> Guanosine 3',5'-bis(diphosphate) + Orthophosphate (R03409, EC 3.6.1.11, 3.6.1.40). Catalysed by exopolyphosphatase / guanosine-5'-triphosphate,3'-diphosphate pyrophosphatase: Tcur_2012, Tcur_1039.
* Guanosine 3',5'-bis(diphosphate) <=> GDP. Guanosine 3',5'-bis(diphosphate) + H2O <=> GDP + Diphosphate (R00336, EC 3.1.7.2). Catalysed by GTP diphosphokinase / guanosine-3',5'-bis(diphosphate) 3'-diphosphatase: Tcur_2116, Tcur_1666; guanosine-3',5'-bis(diphosphate) 3'-pyrophosphohydrolase: Tcur_4101.
* GTP => 3',5'-Cyclic GMP. GTP <=> 3',5'-Cyclic GMP + Diphosphate (R00434, EC 4.6.1.1). Catalysed by adenylate cyclase: Tcur_2183, Tcur_4126, Tcur_0150; adenylate cyclase, class 2: Tcur_0232, Tcur_0179.
* IDP <=> ITP. ATP + IDP <=> ADP + ITP (R00722, EC 2.7.4.6). Catalysed by nucleoside-diphosphate kinase: Tcur_1538.
* ITP => IMP. ITP + H2O <=> IMP + Diphosphate (R00720, EC 3.6.1.66). Catalysed by XTP/dITP diphosphohydrolase: Tcur_3864.
* alpha-D-Ribose 1-phosphate <=> D-Ribose 5-phosphate (R01057, EC 5.4.2.2). Catalysed by phosphoglucomutase: Tcur_1724.
* XTP => Xanthosine 5'-phosphate. XTP + H2O <=> Xanthosine 5'-phosphate + Diphosphate (R02720, EC 3.6.1.66). Catalysed by XTP/dITP diphosphohydrolase: Tcur_3864.
* dIDP <=> dITP. ATP + dIDP <=> ADP + dITP (R03530, EC 2.7.4.6). Catalysed by nucleoside-diphosphate kinase: Tcur_1538.
* dITP => 2'-Deoxyinosine 5'-phosphate. dITP + H2O <=> 2'-Deoxyinosine 5'-phosphate + Diphosphate (R03531, EC 3.6.1.66). Catalysed by XTP/dITP diphosphohydrolase: Tcur_3864.
* Sulfate => Adenylyl sulfate. ATP + Sulfate <=> Diphosphate + Adenylyl sulfate (R00529, EC 2.7.7.4). Catalysed by sulfate adenylyltransferase subunit 1: Tcur_1004; sulfate adenylyltransferase subunit 2: Tcur_1003; sulfate adenylyltransferase: Tcur_1021.
* Adenylyl sulfate => P1,P4-Bis(5'-adenosyl)tetraphosphate. Adenylyl sulfate + ATP <=> Sulfate + P1,P4-Bis(5'-adenosyl)tetraphosphate (R01618, EC 2.7.7.53). Catalysed by ATP adenylyltransferase: Tcur_2098.

Modules complete in this genome
* De novo purine biosynthesis, PRPP + glutamine => IMP (M00048)
* Adenine ribonucleotide biosynthesis, IMP => ADP,ATP (M00049)
* Guanine ribonucleotide biosynthesis, IMP => GDP,GTP (M00050)
* PRPP biosynthesis, ribose-5P => PRPP (M00005)
